Organism: Theobroma cacao. PlantSEED functional roles with their genes and reactions; genes were assigned by protein similarity to curated Arabidopsis enzymes.

NAD-dependent malic enzyme (EC 1.1.1.38)
  genes: Thecc1EG046943t1, Thecc1EG005393t4
  NAD + L-Malate <=> NADH + CO2 + Pyruvate
Pyruvate kinase (EC 2.7.1.40)
  genes: Thecc1EG015766t1, Thecc1EG015304t1, Thecc1EG015300t2, Thecc1EG043508t1, Thecc1EG024362t2, Thecc1EG022396t1, Thecc1EG004233t1, Thecc1EG007269t1, Thecc1EG020739t1, Thecc1EG025975t1, Thecc1EG038629t1, Thecc1EG007642t2
  ATP + Pyruvate <=> ADP + Phosphoenolpyruvate + H+
Phosphoenolpyruvate carboxylase (EC 4.1.1.31)
  genes: Thecc1EG011892t1, Thecc1EG001707t1, Thecc1EG031773t1
  Phosphoenolpyruvate + H2CO3 => Phosphate + Oxaloacetate
Phosphoenolpyruvate carboxykinase [ATP] (EC 4.1.1.49)
  genes: Thecc1EG034583t1, Thecc1EG000904t1
  ATP + Oxaloacetate <=> ADP + CO2 + Phosphoenolpyruvate
Enolase (EC 4.2.1.11)
  genes: Thecc1EG041694t1, Thecc1EG014984t1, Thecc1EG022427t1, Thecc1EG014458t1
  2-Phospho-D-glycerate <=> H2O + Phosphoenolpyruvate
Pyruvate,phosphate dikinase (EC 2.7.9.1)
  genes: Thecc1EG021084t1, Thecc1EG021086t2
  ATP + Phosphate + Pyruvate <=> PPi + AMP + Phosphoenolpyruvate + H+
NADP-dependent malic enzyme (EC 1.1.1.40)
  genes: Thecc1EG037219t1, Thecc1EG034707t1, Thecc1EG041338t1
  NADP + L-Malate <=> NADPH + CO2 + Pyruvate
Malate dehydrogenase (EC 1.1.1.37)
  genes: Thecc1EG029739t1, Thecc1EG000888t2, Thecc1EG006355t2, Thecc1EG014018t1, Thecc1EG031715t1, Thecc1EG020890t1, Thecc1EG005626t1
  NAD + L-Malate <=> NADH + Oxaloacetate + H+
Glycerol-3-phosphate dehydrogenase [NAD+] (EC 1.1.1.8)
  genes: Thecc1EG045473t1, Thecc1EG042365t2, Thecc1EG024615t1, Thecc1EG017024t1
  NAD + Glycerol-3-phosphate <=> NADH + H+ + Glycerone-phosphate
Fructose-bisphosphate aldolase class I (EC 4.1.2.13)
  genes: Thecc1EG006785t1, Thecc1EG000246t1, Thecc1EG008998t1, Thecc1EG030571t1, Thecc1EG022455t1
  beta-D-Fructose 1,6-bisphosphate <=> Glycerone-phosphate + Glyceraldehyde3-phosphate
  Sedoheptulose 1,7-bisphosphate <=> Glycerone-phosphate + D-Erythrose4-phosphate
Triosephosphate isomerase (EC 5.3.1.1)
  genes: Thecc1EG006694t1, Thecc1EG041830t1, Thecc1EG042755t1
  Glyceraldehyde3-phosphate <=> Glycerone-phosphate
Non-phosphorylating glyceraldehyde-3-phosphate dehydrogenase (NADP) (EC 1.2.1.9)
  genes: Thecc1EG037078t1, Thecc1EG036920t1
  H2O + NADP + Glyceraldehyde3-phosphate => NADPH + 2 H+ + 3-Phosphoglycerate
Phosphoglycerate kinase (EC 2.7.2.3)
  genes: Thecc1EG033351t1, Thecc1EG033353t1
  ATP + 3-Phosphoglycerate <=> ADP + 1,3-Bisphospho-D-glycerate
NAD-dependent glyceraldehyde-3-phosphate dehydrogenase (EC 1.2.1.12)
  genes: Thecc1EG010757t1, Thecc1EG017080t2, Thecc1EG033484t1, Thecc1EG014583t1, Thecc1EG017432t1, Thecc1EG034424t1
  NAD + Phosphate + Glyceraldehyde3-phosphate <=> NADH + H+ + 1,3-Bisphospho-D-glycerate
NADPH-dependent glyceraldehyde-3-phosphate dehydrogenase (EC 1.2.1.13)
  genes: Thecc1EG017432t1, Thecc1EG034424t1
  NADP + Phosphate + Glyceraldehyde3-phosphate <=> NADPH + H+ + 1,3-Bisphospho-D-glycerate
Protein CP12, regulation of Calvin cycle via association/dissociation of PRK/CP12/GAPDH complex
  genes: Thecc1EG045029t1, Thecc1EG004809t1
  NADP + Phosphate + Glyceraldehyde3-phosphate <=> NADPH + H+ + 1,3-Bisphospho-D-glycerate
  ATP + D-Ribulose5-phosphate <=> ADP + H+ + D-Ribulose 1,5-bisphosphate
2,3-bisphosphoglycerate-dependent phosphoglycerate mutase (EC 5.4.2.11)
  genes: Thecc1EG034951t2, Thecc1EG001156t1
  2-Phospho-D-glycerate <=> 3-Phosphoglycerate
2,3-bisphosphoglycerate-independent phosphoglycerate mutase (EC 5.4.2.12)
  genes: Thecc1EG031895t1, Thecc1EG019934t1, Thecc1EG016784t1
  2-Phospho-D-glycerate <=> 3-Phosphoglycerate
Hexokinase (EC 2.7.1.1)
  genes: Thecc1EG040795t1, Thecc1EG037776t1, Thecc1EG028902t1
  ATP + beta-D-Glucose <=> ADP + H+ + beta-D-Glucose 6-phosphate
  ATP + MANNOSE <=> ADP + H+ + D-mannose-6-phosphate
  ATP + alpha-D-Galactose <=> ADP + H+ + D-Galactose 1-phosphate
  ATP + alpha-D-Glucose <=> ADP + H+ + alpha-D-Glucose 6-phosphate
  ATP + beta-D-Fructose <=> ADP + H+ + beta-D-Fructose 6-phosphate
Glucose-6-phosphate isomerase (EC 5.3.1.9)
  genes: Thecc1EG034484t1, Thecc1EG034022t1
  beta-D-Glucose 6-phosphate <=> D-fructose-6-phosphate
  alpha-D-Glucose 6-phosphate <=> beta-D-Fructose 6-phosphate
Glycerol-3-phosphate dehydrogenase (EC 1.1.5.3)
  genes: Thecc1EG043268t1
  Glycerol-3-phosphate + Ubiquinone-8 => Glycerone-phosphate + Ubiquinol-8
Pyrophosphate-dependent fructose 6-phosphate-1-kinase (EC 2.7.1.90)
  genes: Thecc1EG034805t1, Thecc1EG002156t1, Thecc1EG030310t1
  PPi + beta-D-Fructose 6-phosphate <=> Phosphate + H+ + beta-D-Fructose 1,6-bisphosphate
Fructose-1,6-bisphosphatase, type I (EC 3.1.3.11)
  genes: Thecc1EG035507t3, Thecc1EG006444t1, Thecc1EG021792t1, Thecc1EG007365t1
  H2O + beta-D-Fructose 1,6-bisphosphate <=> Phosphate + beta-D-Fructose 6-phosphate
6-phosphofructokinase (EC 2.7.1.11)
  genes: Thecc1EG001005t1, Thecc1EG030467t1, Thecc1EG014852t1, Thecc1EG037235t1, Thecc1EG028918t1, Thecc1EG037743t1
  ATP + beta-D-Fructose 6-phosphate <=> ADP + H+ + beta-D-Fructose 1,6-bisphosphate
Sugar-terminal-phosphatase (EC 3.1.3.9/ EC 3.1.3.58)
  genes: Thecc1EG015793t1, Thecc1EG037230t1
  H2O + alpha-D-Glucose 6-phosphate => Phosphate + alpha-D-Glucose

PlantSEED subsystem: Glycolysis and Gluconeogenesis.
Class: Central Carbon
MetaCyc pathways covered: gluconeogenesis I; glycolysis I (from glucose 6-phosphate); glycolysis IV (plant cytosol); glycolysis II (from fructose 6-phosphate); glycerol-3-phosphate shuttle